L-homocysteine biosynthesis in Alicyclobacillus tolerans

Class: Amino-acid biosynthesis. Proteins placed by automatic annotation (unreviewed entries).

Sub-pathway: L-homocysteine from S-adenosyl-L-homocysteine
Step 1 of 1: adenosylhomocysteinase (EC 3.13.2.1). Genes: ahcY (SAMN05443507_105110, A0A1M6N7L0)
  S-adenosyl-L-homocysteine + H2O = L-homocysteine + adenosine [RHEA:21708]
